One subsystem of EMBL GEMs Intrasporangium calvum DSM 43043, a genome-scale metabolic model of Intrasporangium calvum DSM 43043: 12 reactions and 14 genes.
The model file names no subsystems; reactions are grouped by the subsystem or pathway that their identifiers have in BiGG, VMH, KEGG or MetaCyc, so a group may be only a fragment of its pathway.

1. Alanyl aminopeptidase (cys-gly), EC 3.4.13.18
   Cys-Gly + H2O -> L-Cysteine + Glycine  (cytosol)
   Genes: WP_013492193.1 or WP_013492840.1 or WP_013493211.1

2. Cysteine synthase  Thiosulfate, EC 2.5.1.47, 2.5.1.49, 4.2.99.8
   O-Acetyl-L-serine + Reduced thioredoxin + Thiosulfate <-> Acetate + L-Cysteine + H+ + Sulfite + Oxidized thioredoxin  (cytosol)
   Genes: WP_013491180.1

3. Cysteine Desulfhydrase, EC 4.4.1.8
   L-Cysteine + H2O -> Hydrogen sulfide + Ammonium + Pyruvate  (cytosol)
   Genes: WP_013491025.1 or WP_013494102.1

4. Cysteine synthase, EC 2.5.1.65
   O-Acetyl-L-serine + Hydrogen sulfide -> Acetate + L-Cysteine + H+  (cytosol)
   Genes: WP_013491180.1

5. Cysteine desulfurase
   L-Cysteine -> L-Alanine + Sulfur  (cytosol)
   Genes: WP_013493211.1

6. Cysteine synthase, EC 2.5.1.47, 2.5.1.65
   O-Acetyl-L-serine + Hydrogen sulfide -> Acetate + L-Cysteine  (cytosol)
   Genes: WP_013491180.1

7. Sulfate adenyltransferase, EC 2.7.7.4
   ATP + GTP + H2O + Sulfate -> Adenosine 5'-phosphosulfate + GDP + Phosphate + Diphosphate  (cytosol)
   Genes: WP_013493572.1 or (WP_013491994.1 and WP_041307312.1)

8. Adenylyl-sulfate kinase, EC 2.7.1.25
   Adenosine 5'-phosphosulfate + ATP -> ADP + H+ + 3'-Phosphoadenylyl sulfate  (cytosol)
   Genes: WP_013492016.1 or (WP_013491994.1 and WP_041307312.1)

9. Phosphoadenylyl-sulfate reductase (thioredoxin), EC 1.8.4.8
   3'-Phosphoadenylyl sulfate + Reduced thioredoxin -> 2 H+ + Adenosine 3',5'-bisphosphate + Sulfite + Oxidized thioredoxin  (cytosol)
   Genes: WP_013490967.1 or WP_013492136.1 or WP_013494418.1

10. 3',5'-bisphosphate nucleotidase, EC 3.1.3.7
   H2O + Adenosine 3',5'-bisphosphate -> AMP + Phosphate  (cytosol)

11. Serine O-acetyltransferase, EC 2.3.1.30
   Acetyl-CoA + L-Serine <-> O-Acetyl-L-serine + CoA  (cytosol)
   Genes: WP_013491181.1

12. O-acetyl-L-serine sulfhydrylase, EC 2.5.1.47
   O-Acetyl-L-serine + Thiosulfate -> Acetate + S-Sulfo-L-cysteine  (cytosol)
   Genes: WP_013491180.1

Subsystem: Cysteine Metabolism